Urate degradation in Pseudomonas caspiana

Class: Purine metabolism. Proteins placed by automatic annotation (unreviewed entries).

Sub-pathway: (S)-allantoin from urate
Step 3 of 3: 2-oxo-4-hydroxy-4-carboxy-5-ureidoimidazoline decarboxylase (EC 4.1.1.97). Genes: AUC60_11300 (A0A1Y3P1G9)
  5-hydroxy-2-oxo-4-ureido-2,5-dihydro-1H-imidazole-5-carboxylate + H(+) = (S)-allantoin + CO2 [RHEA:26301]
